Gut microbiome atlas model msp_1478: Lysine degradation
Organism: unclassified Lachnospiraceae (metagenomic species pangenome msp_1478)
3 reactions.
The model file names no subsystems; reactions are grouped by the subsystem or pathway that their identifiers have in BiGG, VMH, KEGG or MetaCyc, so a group may be only a fragment of its pathway.

reaction | equation | compartment | EC | gene rule | PMID
L-Lysine carboxy-lyase | L-Lysine + H+ → CO2 + Cadaverine | cytosol | 4.1.1.18 | - | -
4-Trimethylammoniobutanal:NAD+ 1-oxidoreductase | H2O + NAD + 4-Trimethylammoniobutanal → NADH + 2 H+ + gamma-butyrobetaine | cytosol | 1.2.1.3, 1.2.1.47 | - | -
5,10-Methylenetetrahydrofolate:glycine hydroxymethyltransferase | Glycine + 4-Trimethylammoniobutanal ⇌ 3-Hydroxy-N6,N6,N6-trimethyl-L-lysine | cytosol | 2.1.2.1, 4.1.2.- | - | -